# Flagellar assembly - Rubrobacter marinus
KEGG pathway rmar02040
Organism: Rubrobacter marinus (Prokaryotes > Bacteria > Actinomycetota > Rubrobacter)
The steps and any description are KEGG's general ones. This genome's genes are matched to them by orthology.
Class: Cellular Processes > Cell motility

Genes:
* GBA65_04885: sigma-70 family RNA polymerase sigma factor [K03086]
* GBA65_06315: sigma-70 family RNA polymerase sigma factor [K03086]
* GBA65_07325: sigma-70 family RNA polymerase sigma factor [K03086]
* GBA65_11935: sigma-70 family RNA polymerase sigma factor [K03086]
* GBA65_13845: sigma-70 family RNA polymerase sigma factor [K03086]
* GBA65_15060: sigma-70 family RNA polymerase sigma factor [K03086]
* GBA65_15735: sigma-70 family RNA polymerase sigma factor [K03086]
* GBA65_18775: sigma-70 family RNA polymerase sigma factor [K03086]
* GBA65_18865: sigma-70 family RNA polymerase sigma factor [K03086]
* GBA65_21100: sigma-70 family RNA polymerase sigma factor [K03086]
* GBA65_10845: FliA/WhiG family RNA polymerase sigma factor [K02405]
